Clusters of the STRING functional association network
Organism: Parageobacillus thermoglucosidasius
Each line gives the genes, then the name.

dapF, ALF08631.1, dapA, ALF08843.1, rocF, rocA, ALF09404.1, ALF09592.1, ALF09734.1, rocD, ALF12019.1, argC, argJ, argB, argD, ALF09816.1, yjzC, ALF09981.1, dapH, ALF09992.1, asd, ALF10205.1, dapA_2, ALF10347.1, ALF10368.1, gltB_1, ALF10427.1, ALF10431.1, ALF10745.1, ALF11097.1, dhlE, proB, proA, glsA, aspB, dapB, ALF11342.1, gdhA, lysA, proC_2, proC, pheA, murI, ALF11727.1, argH, argG, ALF11855.1, ALF11872.1 -> Glutamine family amino acid metabolic process, and Lysine biosynthesis
dapF, dapA, ALF08843.1, rocF, rocD, ALF12019.1, argC, argJ, argB, argD, ALF09816.1, yjzC, ALF09981.1, dapH, ALF09992.1, asd, ALF10205.1, dapA_2, dapB, ALF11342.1, lysA, ALF11727.1, argH, argG, ALF11855.1, ALF11872.1 -> Lysine biosynthesis, and Arginine biosynthesis
dapF, dapA, ALF08843.1, ALF12019.1, ALF09981.1, dapH, ALF09992.1, asd, ALF10205.1, dapA_2, dapB, ALF11342.1, lysA, ALF11727.1, ALF11855.1, ALF11872.1 -> Lysine biosynthesis
dapA, ALF08843.1, ALF09981.1, dapH, asd, ALF10205.1, dapA_2, dapB, lysA, ALF11727.1 -> Monobactam biosynthesis, and PLP-binding barrel
ALF08843.1, asd, ALF10205.1, lysA, ALF11727.1 -> Aspartate kinase, and PLP-binding barrel
argC, argJ, argB, argD, ALF09816.1, argH, argG -> Arginine biosynthesis
ALF08631.1, rocA, ALF09404.1, ALF09592.1, ALF09734.1, ALF10347.1, ALF10368.1, gltB_1, ALF10427.1, ALF10431.1, ALF10745.1, ALF11097.1, dhlE, proB, proA, glsA, aspB, gdhA, proC_2, proC, pheA, murI -> Mixed, incl. Arginine and proline metabolism, and Oxidoreductase activity, acting on the CH-NH2 group of donors, NAD or NADP as acceptor
ALF08631.1, rocA, ALF09404.1, ALF09592.1, ALF10347.1, ALF10368.1, gltB_1, ALF10427.1, ALF10745.1, proB, proA, glsA, gdhA, proC_2, proC, murI -> Mixed, incl. Proline metabolic process, and Glutamate biosynthetic process
ALF09404.1, ALF09592.1, ALF10368.1, gltB_1, ALF10427.1, gdhA -> Glutamate biosynthetic process, and Glutamate dehydrogenase (NAD+) activity
ALF08631.1, rocA, proB, proA, proC_2 -> Proline metabolic process
ALF09734.1, ALF10431.1, ALF11097.1, dhlE, aspB, pheA -> Mixed, incl. D-Arginine and D-ornithine metabolism, and Chorismate mutase activity
ALF08570.1, thrB, thrC, ALF08593.1, ALF08902.1, ALF08903.1, cysS, cysE, cysK_2, ALF09143.1, ALF09423.1, ALF09492.1, ALF09636.1, serC, ALF09779.1, ALF09780.1, ALF09872.1, ALF09873.1, ALF10305.1, metA, ilvA, ALF11020.1, cysK_1, ALF11222.1, ilvD, ALF11358.1, ALF11604.1, ALF11605.1, mtnN, ALF11607.1, leuD, leuC, leuB, leuA, ilvC, ilvH, ALF11714.1, ilvE, ALF11826.1, metK, luxS, ALF11920.1, ALF11923.1, ALF11924.1 -> Cysteine and methionine metabolism, and Branched-chain amino acid biosynthetic process
thrB, thrC, ALF08593.1, ALF08902.1, ALF09143.1, ALF09492.1, ALF09636.1, serC, ALF10305.1, ilvA, ALF11020.1, ilvD, ALF11358.1, leuD, leuC, leuB, leuA, ilvC, ilvH, ALF11714.1, ilvE, ALF11920.1, ALF11923.1, ALF11924.1 -> Branched-chain amino acid biosynthetic process, and Vitamin B6 metabolism
thrB, thrC, ALF08593.1, ALF08902.1, ALF09143.1, ALF09492.1, serC, ilvD, ALF11358.1, leuD, leuC, leuB, leuA, ilvC, ilvH, ALF11714.1, ilvE -> Branched-chain amino acid biosynthesis, and Vitamin B6 metabolism
ALF09143.1, ALF09492.1, ilvD, leuD, leuC, leuB, leuA, ilvC, ilvH, ALF11714.1, ilvE -> Valine, leucine and isoleucine biosynthesis
ALF09143.1, ALF09492.1, ilvC, ilvH, ALF11714.1 -> Valine metabolic process
thrB, thrC, ALF08593.1, ALF08902.1, serC, ALF11358.1 -> Threonine biosynthesis, and Serine biosynthesis
ilvA, ALF11020.1, ALF11920.1, ALF11923.1, ALF11924.1 -> Ammonia-lyase activity
ALF08570.1, ALF08903.1, cysS, cysE, cysK_2, ALF09423.1, ALF09779.1, ALF09780.1, ALF09872.1, ALF09873.1, metA, cysK_1, ALF11222.1, ALF11604.1, ALF11605.1, mtnN, ALF11607.1, ALF11826.1, metK, luxS -> Cysteine and methionine metabolism
ALF08570.1, cysS, cysE, cysK_2, ALF09423.1, ALF09779.1, ALF09780.1, ALF09872.1, ALF09873.1, metA, cysK_1, ALF11604.1, ALF11605.1 -> Cysteine metabolic process, and Homocysteine-binding domain
ALF09779.1, ALF09780.1, ALF09872.1, ALF09873.1, ALF11604.1, ALF11605.1 -> Homocysteine-binding domain, and Cys/Met metabolism, pyridoxal phosphate-dependent enzyme
crh, whiA, mgfK, ALF08700.1, yvcI, hisI, hisF, hisA, hisH, hisB, hisD, hisG, hisZ, ALF09012.1, ALF09013.1, ALF09014.1, ALF11978.1, ALF09015.1, ALF09016.1, ALF09017.1, trpE, aroK, aroA, ALF11305.1, hisC, trpA, trpB, trpF, trpC, trpD, trpE-2, ALF12103.1, aroB, aroC, ALF11316.1, menG, ALF11318.1, mtrB, folE, ALF11321.1, ALF11360.1, aroE, yszB, ALF11825.1, ALF11836.1 -> Mixed, incl. Phenylalanine, tyrosine and tryptophan biosynthesis, and Histidine biosynthesis
ALF09012.1, ALF09013.1, ALF09014.1, ALF11978.1, ALF09015.1, ALF09016.1, ALF09017.1, trpE, aroK, aroA, ALF11305.1, trpA, trpB, trpF, trpC, trpD, trpE-2, ALF12103.1, aroB, aroC, ALF11316.1, menG, ALF11318.1, mtrB, folE, ALF11321.1, aroE, yszB, ALF11836.1 -> Aromatic amino acid family biosynthetic process, and Tetrahydrofolate biosynthetic process
ALF09012.1, ALF09013.1, ALF09014.1, ALF11978.1, ALF09015.1, ALF09016.1, ALF09017.1, trpE, aroK, aroA, ALF11305.1, trpA, trpB, trpF, trpC, trpD, trpE-2, ALF12103.1, aroB, aroC, folE, aroE, yszB, ALF11836.1 -> Aromatic amino acid family biosynthetic process, and Tetrahydrofolate biosynthetic process
aroK, aroA, ALF11305.1, trpA, trpB, trpF, trpC, trpD, trpE-2, aroB, aroC, aroE, ALF11836.1 -> Aromatic amino acid family biosynthetic process
aroA, ALF11305.1, aroB, aroC, ALF11836.1 -> Chorismate metabolic process
trpA, trpB, trpF, trpC, trpD, trpE-2 -> Tryptophan biosynthesis
ALF09012.1, ALF09013.1, ALF09016.1, ALF09017.1, trpE -> Mixed, incl. Anthranilate synthase component I-like, and Peptidase C26
ALF11316.1, menG, ALF11318.1, mtrB, ALF11321.1 -> Menaquinone metabolic process, and Polyprenyl synthetase, conserved site
crh, whiA, mgfK, ALF08700.1, yvcI, hisI, hisF, hisA, hisH, hisB, hisD, hisG, hisZ, hisC, ALF11360.1, ALF11825.1 -> Histidine biosynthesis, and HPr-like superfamily
hisI, hisF, hisA, hisH, hisB, hisD, hisG, hisZ, hisC, ALF11360.1, ALF11825.1 -> Histidine biosynthesis
hisI, hisF, hisA, hisH, hisB, hisD -> Histidine biosynthesis
crh, whiA, mgfK, ALF08700.1, yvcI -> Mixed, incl. HPr-like superfamily, and Regulation of catabolic process
ALF08946.1, rplM, rplQ, rpsK, rpsM, rpmJ, secY, rplO, rpmD, rpsE, rplR, rplF, rpsH, rpsN, rplE, rplX, rplN, rpsQ, rpmC, rplP, rpsC, rplV, rpsS, rplB, rplW, rplD, rplC, rpsJ, tuf, fusA, rpsG, rpsL, rplL, rplJ, rplA, rplK, ctc, rpsF, rpsR, rplI, rpmE, rpmF, rpmB, rpsP, rpsB, tsf, rpsO, ypfD, rpmGA, rpsU, rpsT, rpmA, rplU, rplT, rpmI, ALF11771.1, rpsD -> Ribosome
ALF08561.1, ALF08610.1, gcvH, ftsH, hprT, tilS, guaB, purA, pyrG, glyA, guaA, purE, purK, ALF09368.1, purC, purS, purQ, purL, purF, purM, purN, purH, purD, carA, carB, pyrR, ALF10081.1, pyrB, pyrC, carA-2, carB-2, pyrK, pyrD, pyrF, pyrE, gmk, ALF10333.1, ALF12044.1, ALF10334.1, ALF10335.1, hyuA, ALF10426.1, ALF10459.1, fhs, ALF10717.1, ALF12076.1, ALF11060.1, xpt, folD, gcvPB, gcvPA, gcvT, apt -> Ribonucleoside monophosphate metabolic process, and Pyrimidine metabolism
ALF08610.1, gcvH, ftsH, hprT, tilS, guaB, purA, pyrG, glyA, guaA, purE, purK, ALF09368.1, purC, purS, purQ, purL, purF, purM, purN, purH, purD, gmk, fhs, ALF10717.1, ALF11060.1, xpt, folD, gcvPB, gcvPA, gcvT, apt -> Purine ribonucleoside monophosphate metabolic process, and Glycine metabolic process
gcvH, glyA, purE, purK, purC, purS, purQ, purL, purF, purM, purN, purH, purD, fhs, folD, gcvPB, gcvPA, gcvT -> De novo IMP biosynthetic process, and Glycine catabolic process
purE, purK, purC, purS, purQ, purL, purF, purM, purN, purH, purD -> De novo IMP biosynthetic process
purF, purM, purN, purH, purD -> De novo IMP biosynthetic process
ALF08946.1, rplM, rplQ, rpsK, rpsM, rpmJ, secY, rplO, rpmD, rpsE, rplR, rplF, rpsH, rpsN, rplE, rplX, rplN, rpsQ, rpmC, rplP, rpsC, rplV, rpsS, rplB, rplW, rplD, rplC, rpsJ, tuf, fusA, rpsG, rpsL, rplL, rplJ, rplA, rplK, ctc, rpsF, rpsR, rplI, rpsP, rpsB, tsf, rpsO, ypfD, rpmA, rplU, rplT, rpmI, ALF11771.1, rpsD -> Ribosome
